Organism: Natrarchaeobaculum aegyptiacum JWNM-HA 15, genome GCF_002156705.1 (Euryarchaeota); 2 of 25 orthologous groups of one pathway present.

- TssI, Type VI secretion system spike component VgrG/TssI (COG3501): B1756_RS04020 (WP_086887385.1, 248 aa)
- PAAR, Type VI secretion system tip component, contains N-terminal Pro-Ala-Ala-Arg (PAAR) domain (COG4104): B1756_RS04015 (WP_086887384.1, 96 aa)
Not found in this genome: TssA (COG3515), TssB (COG3516), TssC (COG3517), TssD (COG3157), TssE (COG3518), TssF (COG3519), TssG (COG3520), TssJ (COG3521), TssK (COG3522), TssL (COG3455), TssM (COG3523), TssN (COG6047), TssO (COG6048), Fha1 (COG3456), TagF (COG3913), TagJ (COG4455), TagO (COG6040), Tai4 (COG6045), Tsi6 (COG6042), Tsi6 (COG6043), TsiV (COG6046), Tae4 (COG6044), VasL (COG6041)

Pathway or system: Type VI secretion system.
